Organism: Mus musculus (translated from human by orthology)
Evidence: text mining, prediction, high-throughput screens or automatic expansion of pathway diagrams; not curated as such by hand

Text-mined or predicted regulation:
1. Transcription factors without a cited paper, each regulates transcription of [this gene product]: E2f1, Egr1 [PAZAR, DoRothEA confidence D]

Target: Rhox3g
Identifier: B9EJQ9